Fatty acid beta-oxidation in Phytopseudomonas daroniae

Class: Lipid metabolism. Proteins placed by automatic annotation (unreviewed entries).

Member: enoyl-CoA hydratase (EC 4.2.1.17); 3-hydroxyacyl-CoA dehydrogenase (EC 1.1.1.35); 3-hydroxybutyryl-CoA epimerase (EC 5.1.2.3); Delta(3)-Delta(2)-enoyl-CoA isomerase (EC 5.3.3.8). Genes: fadB (DNK06_01955, A0A4Q9QRS0)
  a (3S)-3-hydroxyacyl-CoA = a (2E)-enoyl-CoA + H2O [RHEA:16105]
  a (3S)-3-hydroxyacyl-CoA + NAD(+) = a 3-oxoacyl-CoA + NADH + H(+) [RHEA:22432]
  a 4-saturated-(3S)-3-hydroxyacyl-CoA = a (3E)-enoyl-CoA + H2O [RHEA:20724]
  (3S)-3-hydroxybutanoyl-CoA = (3R)-3-hydroxybutanoyl-CoA [RHEA:21760]
  a (3E)-enoyl-CoA = a 4-saturated (2E)-enoyl-CoA [RHEA:45228]
  a (3Z)-enoyl-CoA = a 4-saturated (2E)-enoyl-CoA [RHEA:45900]
Member: long-chain-acyl-CoA dehydrogenase (EC 1.3.8.8); medium-chain acyl-CoA dehydrogenase (EC 1.3.8.7). Genes: fadE (DNK06_12630, A0A4Q9QLF4)
  a long-chain 2,3-saturated fatty acyl-CoA + oxidized [electron-transfer flavoprotein] + H(+) = a long-chain (2E)-enoyl-CoA + reduced [electron-transfer flavoprotein] [RHEA:17721]
  a medium-chain 2,3-saturated fatty acyl-CoA + oxidized [electron-transfer flavoprotein] + H(+) = a medium-chain (2E)-enoyl-CoA + reduced [electron-transfer flavoprotein] [RHEA:14477]
Member: acetyl-CoA C-acyltransferase (EC 2.3.1.16). Genes: fadA (DNK06_01950, A0A4Q9QQY2)
  an acyl-CoA + acetyl-CoA = a 3-oxoacyl-CoA + CoA [RHEA:21564]
Other members. Genes: DNK06_19810 (A0A4Q9QJH8)
